Organism: Bradyrhizobium forestalis. Proteins placed by automatic annotation (unreviewed entries).

Sub-pathway: L-seryl-tRNA(Sec) from L-serine and tRNA(Sec)
Step 1 of 1: serine--tRNA ligase (EC 6.1.1.11). Genes: serS (CVM73_03955, A0A2M8RFV5)
  tRNA(Ser) + L-serine + ATP = L-seryl-tRNA(Ser) + AMP + diphosphate + H(+) [RHEA:12292]
  tRNA(Sec) + L-serine + ATP = L-seryl-tRNA(Sec) + AMP + diphosphate + H(+) [RHEA:42580]

Pathway: selenocysteinyl-tRNA(Sec) biosynthesis (aminoacyl-trna biosynthesis) in Bradyrhizobium forestalis.
